MapMan bin: Cytoskeleton organisation > microtubular network > microtubule dynamics > microtubule minus-end control > regulatory protein *(ASPM)
Species: Solanum tuberosum
Database: MapMan bin assignment (Mercator4 v7, UniTato)
Identifier: 20.1.5.2.2
Parent bin: Cytoskeleton organisation > microtubular network > microtubule dynamics > microtubule minus-end control

Genes assigned to this bin (1):
- Soltu.DM.02G020000
